Organism: Danio rerio

Inferred computationally, by protein orthology, from the curated human pathway; names of forms and residue numbers follow that pathway's proteins.

Steps, following the curated links (steps without a link are placed after those that make their inputs):

(1) ALOX5 is phosphorylated by MAPKAP2
Inputs: ALOX5:Ca2+:Fe2+ + ATP
Outputs: H+ + ADP + p-S272-ALOX5:Ca2+:Fe2+
Location: cytosol
Catalyst: p-S272,T222,T334-MAPKAPK2 (mapkapk2a), protein serine/threonine kinase activity (EC 2.7.11.-)
Where:
  ALOX5:Ca2+:Fe2+ = complex of 2 Ca2+, ALOX5 (alox5a)(1-674), Fe2+
  p-S272-ALOX5:Ca2+:Fe2+ = complex of 2 Ca2+, p-S272-ALOX5 (alox5a), Fe2+
  p-S272-ALOX5 (alox5a): with O-phospho-L-serine at 272
  p-S272,T222,T334-MAPKAPK2 (mapkapk2a): with O-phospho-L-threonine at 222, O-phospho-L-serine at 272, O-phospho-L-threonine at 334
PMID: 11844797, 10779545
Leads to: step 2

(2) Oxidation of arachidonic acid to 5-HpETE
Inputs: AA + O2
Outputs: 5S-HpETE
Location: cytosol
Catalyst: ALOX5:ALOX5AP:LTC4S [nuclear envelope], oxidoreductase activity (active unit: p-S272-ALOX5 (alox5a)) (EC 1)
Where:
  AA = arachidonate
  ALOX5:ALOX5AP:LTC4S = complex of p-S272-ALOX5:Ca2+:Fe2+, ALOX5AP trimer, LTC4S trimer
  ALOX5AP trimer = complex of 3 alox5ap
  LTC4S trimer = complex of 3 LTC4S
PMID: 3006030, 3164719, 3118366
Leads to: step 3

(3) 5S-HpETE is dehydrated to LTA4 by ALOX5
Inputs: 5S-HpETE
Outputs: LTA4 + H2O
Location: cytosol
Catalyst: ALOX5:ALOX5AP:LTC4S [nuclear envelope], oxidoreductase activity (active unit: p-S272-ALOX5 (alox5a)) (EC 1)
Where:
  LTA4 = leukotriene A4(1-)
PMID: 3006030, 3164719, 3118366
Leads to: step 8, step 4, step 12

(4) LTA4 is hydrolyzed to LTB4
Inputs: LTA4 + H2O
Outputs: LTB4
Location: cytosol
Catalyst: LTA4H:Zn2+, leukotriene-A4 hydrolase activity (EC 3.3.2.6)
Where:
  LTB4 = leukotriene B4(1-)
  LTA4H:Zn2+ = complex of Zn2+, LTA4H
PMID: 2995393, 6490615
Leads to: step 5

(5) CYP4F2, 4F3 20-hydroxylate LTB4
Inputs: LTB4 + NADPH + H+ + O2
Outputs: 20OH-LTB4 + NADP+ + H2O
Location: cytosol
Catalyst: Cytochrome P450 (CYP4F2/4F3 based) [endoplasmic reticulum membrane], leukotriene-B4 20-monooxygenase activity (EC 1.14.14.94)
Where:
  20OH-LTB4 = 20-hydroxy-leukotriene B4(1-)
  Cytochrome P450 (CYP4F2/4F3 based) = any of CYP4F3, CYP4F11 (cyp4f3), CYP4F22 (cyp4f3), CYP4A11 (cyp4t8), CYP4B1 (cyp4t8)
PMID: 9799565, 9539102
Leads to: step 6

(6) 20oh-LTB4 is oxidised to 20cho-LTB4 by CYP4F2/4F3
Inputs: 20OH-LTB4 + NADPH + H+ + O2
Outputs: NADP+ + 20cho-LTB4 + 2 H2O
Location: cytosol
Catalyst: Cytochrome P450 (CYP4F2/4F3 based) [endoplasmic reticulum membrane], 20-hydroxy-leukotriene B4 omega oxidase activity
Where:
  20cho-LTB4 = 20-oxoleukotriene B4(1-)
PMID: 2836406
Leads to: step 7

(7) 20cho-LTB4 is oxidised to 20cooh-LTB4 by CYP4F2/4F3
Inputs: NADPH + 20cho-LTB4 + H+ + O2
Outputs: NADP+ + 20cooh-LTB4 + H2O
Location: cytosol
Catalyst: Cytochrome P450 (CYP4F2/4F3 based) [endoplasmic reticulum membrane], 20-aldehyde-leukotriene B4 20-monooxygenase activity
Where:
  20cooh-LTB4 = 20-hydroxy-20-oxoleukotriene B4(2-)
PMID: 2836406

(8) LTA4 is converted to LTC4 by LTC4S
Inputs: GSH + LTA4
Outputs: LTC4
Location: cytosol
Catalyst: ALOX5:ALOX5AP:LTC4S [nuclear envelope], leukotriene-C4 synthase activity (active unit: LTC4S trimer) (EC 4.4.1.20)
Where:
  GSH = glutathionate(1-)
  LTC4 = leukotriene C4(2-)
PMID: 8052639, 7937884
Leads to: step 9

(9) ABCC1 mediates LTC4 export from the cell
Inputs: LTC4 [cytosol] + ATP [cytosol] + H2O [cytosol]
Outputs: LTC4 [extracellular region] + Pi [cytosol] + H+ [cytosol] + ADP [cytosol]
Catalyst: ABCC1 [plasma membrane], ABC-type transporter activity
PMID: 10064732, 2753893
Leads to: step 10

(10) GGT1, 5 dimers hydrolyse LTC4 to LTD4
Inputs: LTC4 + H2O
Outputs: LTD4 + L-Glu
Location: extracellular region
Catalyst: GGT1, 5 dimers [plasma membrane], glutathione gamma-glutamate hydrolase (EC 3.4.19.13)
Where:
  LTD4 = leukotriene D4(1-)
  L-Glu = L-glutamate(1-)
  GGT1, 5 dimers = any of GGT1 dimer, GGT5 dimer
  GGT1 dimer = complex of Homologues of GGT1(381-569), Homologues of GGT1(1-380)
  Homologues of GGT1(381-569) = any of GGT1(381-569) homologue F8W3T7, GGT1(381-569) homologue F8W5P0
  Homologues of GGT1(1-380) = any of GGT1(1-380) homologue F8W3T7, GGT1(1-380) homologue F8W5P0
  GGT5 dimer = complex of GGT5(388-586) (ggt5a), GGT5(1-387) (ggt5a)
PMID: 21447318, 6122208

(11) Further cleavage of LTD4 forms LTE4
Inputs: LTD4 + H2O
Outputs: Gly + LTE4
Location: extracellular region
Catalyst: DPEP1,2 dimers [plasma membrane], dipeptidase activity (EC 3.4.13.21, 3.4.13.19, 3.4.13.18)
Where:
  Gly = glycine zwitterion
  LTE4 = leukotriene E4(1-)
  DPEP1,2 dimers = any of DPEP1 dimer, DPEP2 dimer
  DPEP1 dimer = complex of Zn2+, 2 DPEP1
  DPEP2 dimer = complex of Zn2+, 2 DPEP2
PMID: 6293969, 2768222, 3563417

(12) LTA4 is converted to EXA4 by ALOX15
Inputs: LTA4
Outputs: EXA4
Location: cytosol
Catalyst: ALOX15:Fe2+, leukotriene-C4 synthase activity (EC 4.4.1.20)
Where:
  EXA4 = eoxin A4(1-)
  ALOX15:Fe2+ = complex of ALOX15 (alox12), Fe2+
PMID: 18647347, 18184802
Leads to: step 13

(13) EXA4 is converted to EXC4 by LTC4S
Inputs: EXA4 + GSH
Outputs: EXC4
Location: cytosol
Catalyst: ALOX5:ALOX5AP:LTC4S [nuclear envelope], eoxin C4 synthase activity (active unit: LTC4S trimer)
Where:
  EXC4 = eoxin C4
PMID: 18647347, 18184802

(14) ALOX5 binds ALOX5 inhibitors
Inputs: ALOX5:ALOX5AP:LTC4S [nuclear envelope] + ALOX5 inhibitors [cytosol]
Outputs: ALOX5:ALOX5 inhibitors [nuclear envelope]
Where:
  ALOX5 inhibitors = any of zileuton, balsalazide, olsalazine, sulfasalazine, CL-583
  zileuton = zileuton [Guide to Pharmacology:5297]
  balsalazide = balsalazide [Guide to Pharmacology:11569]
  olsalazine = olsalazine [Guide to Pharmacology:11578]
  sulfasalazine = sulfasalazine [Guide to Pharmacology:4840]
  CL-583 = meclofenamic acid [Guide to Pharmacology:7219]
  ALOX5:ALOX5 inhibitors = complex of ALOX5:ALOX5AP:LTC4S, ALOX5 inhibitors
PMID: 29133059, 27046942, 15604543, 2877850, 2866075, 20436887, 30669, 3933675, 2864155, 23076889, 2882965, 1848634, 19743890, 16795963, 1359745, 3020588

Members (14): F8W3T7, F8W5P0, abcc1, alox12, alox5a, alox5ap, cyp4f3, cyp4t8, dpep1, dpep2, ggt5a, lta4h, ltc4s, mapkapk2a

Pathway: Synthesis of Leukotrienes (LT) and Eoxins (EX)
Reactome R-DRE-2142691; GO: leukotriene metabolic process (GO:0006691)

Part of: Arachidonate metabolism

PMID: 19130894, 19244215, 17623009, 6311078